One subsystem of Path2Models BMID000000141976, a genome-scale metabolic model of Streptomyces flavogriseus (strain ATCC 33331 / DSM 40990 / IAF-45CD): 18 reactions and 37 genes.
The model assigns no subsystems; reactions are grouped by the KEGG pathway of their KEGG reaction, so a group may be only a fragment of its pathway. Arrows are two-way because the pipeline did not curate directions.

- H(+) + L-glutamine zwitterion + ADP + phosphate ⇌ NH4(+) + ATP + L-glutamate in the intracellular. L-Glutamate:ammonia ligase (ADP-forming) (EC 6.3.1.2), encoded by Sfla_4591 or Sfla_4623 or Sfla_4631 or Sfla_5228 or Sfla_6000 or MetaCyc_GI5Y_4664_MONOMER or MetaCyc_GI5Y_4696_MONOMER or MetaCyc_GI5Y_4704_MONOMER.
- H(+) + 2-oxoglutarate + L-glutamine zwitterion + NADPH ⇌ NADP(+) + 2 L-glutamate in the intracellular. L-Glutamate:NADP+ oxidoreductase (transaminating) (EC 1.4.1.13), encoded by Sfla_4802 or Sfla_4803 or Sfla_0626 or Sfla_2319 or Sfla_3906 or Sfla_0556 or Sfla_6194 or Sfla_6305 or MetaCyc_GI5Y_4875_MONOMER.
- H(+) + NADH(2-) + 2-oxoglutarate + L-glutamine zwitterion ⇌ NAD(+) + 2 L-glutamate in the intracellular. L-glutamate:NAD+ oxidoreductase (transaminating) (EC 1.4.1.14), encoded by Sfla_4802 or Sfla_4803 or Sfla_0626 or Sfla_2319 or Sfla_3906 or Sfla_0556 or Sfla_6194 or Sfla_6305 or MetaCyc_GI5Y_4875_MONOMER.
- H2O + NAD(+) + L-glutamate ⇌ H(+) + NADH(2-) + NH4(+) + 2-oxoglutarate in the intracellular. L-glutamate:NAD+ oxidoreductase (deaminating) (EC 1.4.1.2, 1.4.1.3, 1.4.1.4), encoded by Sfla_3906 or Sfla_0626 or Sfla_2319 or Sfla_4802 or Sfla_4803 or MetaCyc_GI5Y_3962_MONOMER.
- H2O + NADP(+) + L-glutamate ⇌ H(+) + NH4(+) + 2-oxoglutarate + NADPH in the intracellular. L-Glutamate:NADP+ oxidoreductase (deaminating) (EC 1.4.1.13, 1.4.1.2, 1.4.1.3, 1.4.1.4), encoded by Sfla_0626 or Sfla_2319 or Sfla_3906 or Sfla_4802 or Sfla_4803 or MetaCyc_GI5Y_4875_MONOMER or MetaCyc_GI5Y_2336_MONOMER.
- 2 H(+) + 2 reduced ferredoxin + 2-oxoglutarate + L-glutamine zwitterion ⇌ 2 oxidized ferredoxin + 2 L-glutamate in the intracellular. L-glutamate:ferredoxin oxidoreductase (transaminating) (EC 1.4.7.1), encoded by MetaCyc_GI5Y_35_MONOMER or MetaCyc_GI5Y_4875_MONOMER.
- nitrite + 2 oxidized ferredoxin + H2O ⇌ 2 reduced ferredoxin + nitrate in the intracellular. nitrite:ferredoxin oxidoreductase (EC 1.7.7.2), encoded by Sfla_3690 or Sfla_4378.
- 7 H(+) + nitrite + 6 reduced ferredoxin ⇌ NH4(+) + 6 oxidized ferredoxin + 2 H2O in the intracellular. Ammonia:ferredoxin oxidoreductase (EC 1.7.7.1), encoded by Sfla_4367 or Sfla_4368 or Sfla_4369.
- 5 H(+) + 3 NADH(2-) + nitrite ⇌ NH4(+) + 2 H2O + 3 NAD(+) in the intracellular. NIRBD-RXN.c (EC 1.6.6.-, 1.7.1.4), encoded by Sfla_4367 or Sfla_4368 or Sfla_4369.
- H(+) + NADH(2-) + nitrate ⇌ nitrite + H2O + NAD(+) in the intracellular. nitrite:NAD+ oxidoreductase (EC 1.17.3.2, 1.7.1.1, 1.7.1.2), encoded by Sfla_3690 or Sfla_4378.
- nitrite + H2O + an oxidized electron acceptor ⇌ nitrate + AH2 in the intracellular. nitrite:acceptor oxidoreductase (EC 1.7.99.4), encoded by Sfla_3690 or Sfla_4378.
- H(+) + nitrate + NADPH ⇌ nitrite + H2O + NADP(+) in the intracellular. nitrite:NADP+ oxidoreductase (EC 1.7.1.1, 1.7.1.2, 1.7.1.3), encoded by Sfla_3690 or Sfla_4378.
- 5 H(+) + nitrite + 3 NADPH ⇌ NH4(+) + 2 H2O + 3 NADP(+) in the intracellular. Nitrite reductase (NAD(P)H) (EC 1.7.1.4), encoded by Sfla_4367 or Sfla_4368 or Sfla_4369 or MetaCyc_GI5Y_4435_MONOMER or MetaCyc_GI5Y_4436_MONOMER.
- 6 H(+) + nitrite + 6 ferrocytochrome c ⇌ NH4(+) + 2 H2O + 6 ferricytochrome c in the intracellular. ammonia:ferricytochrome-c oxidoreductase (EC 1.7.2.2), encoded by Sfla_4367 or Sfla_4368 or Sfla_4369.
- 2 H2O + a nitrile ⇌ NH4(+) + fatty acid anion in the intracellular. Nitrile aminohydrolase (EC 3.5.5.1, 3.5.5.2, 3.5.5.5, 3.5.5.7), encoded by MetaCyc_GI5Y_966_MONOMER or MetaCyc_GI5Y_3289_MONOMER or MetaCyc_GI5Y_5488_MONOMER.
- 3 H(+) + carbamoyl phosphate(2-) + 2 ADP + phosphate ⇌ CO(2) + NH4(+) + H2O + 2 ATP in the intracellular. Carbon-dioxide:ammonia ligase (ADP-forming,carbamate-phosphorylating) (EC 6.3.4.16), encoded by MetaCyc_GI5Y_5465_MONOMER or MetaCyc_GI5Y_5466_MONOMER.
- H(+) + bicarbonate ⇌ CO(2) + H2O in the intracellular. carbonate hydro-lyase (carbon-dioxide-forming) (EC 1.6.5.4, 4.2.1.1), encoded by Sfla_3415 or Sfla_4727 or MetaCyc_GI5Y_3460_MONOMER or MetaCyc_GI5Y_4800_MONOMER.
- H(+) + nitrite + H2O + flavin mononucleotide + acetaldehyde ⇌ FMNH2 + nitroethane + dioxygen in the intracellular. ethylnitronate:oxygen 2-oxidoreductase (nitrite-forming) (EC 1.13.12.16), encoded by Sfla_4334.

Genes: Sfla_4802, Sfla_4803, Sfla_0626, Sfla_2319, Sfla_3906, Sfla_0556, Sfla_6194, Sfla_6305, MetaCyc_GI5Y_4875_MONOMER, MetaCyc_GI5Y_3962_MONOMER, MetaCyc_GI5Y_2336_MONOMER, Sfla_4591, Sfla_4623, Sfla_4631, Sfla_5228, Sfla_6000, MetaCyc_GI5Y_4664_MONOMER, MetaCyc_GI5Y_4696_MONOMER, MetaCyc_GI5Y_4704_MONOMER, Sfla_3690, Sfla_4378, Sfla_4334, Sfla_4367, Sfla_4368, Sfla_4369, MetaCyc_GI5Y_4435_MONOMER, MetaCyc_GI5Y_4436_MONOMER, Sfla_3415, Sfla_4727, MetaCyc_GI5Y_3460_MONOMER, MetaCyc_GI5Y_4800_MONOMER, MetaCyc_GI5Y_966_MONOMER, MetaCyc_GI5Y_3289_MONOMER, MetaCyc_GI5Y_5488_MONOMER, MetaCyc_GI5Y_5465_MONOMER, MetaCyc_GI5Y_5466_MONOMER, MetaCyc_GI5Y_35_MONOMER

Subsystem: Nitrogen metabolism